A KEGG organism pathway
Organism: Pseudomonas maumuensis (Prokaryotes > Bacteria > other Gammaproteobacteria > Pseudomonas)
Derived from the reference map by orthology, which does not show that the pathway is active here.

Reaction sequence 1:
Step 1: L-Arginine => N2-Succinyl-L-arginine. Succinyl-CoA + L-Arginine <=> CoA + N2-Succinyl-L-arginine (R00832, EC 2.3.1.109). Catalysed by arginine N-succinyltransferase: aruF (KSS90_07620), astA (KSS90_07625).
Step 2: N2-Succinyl-L-arginine => N2-Succinyl-L-ornithine. N2-Succinyl-L-arginine + 2 H2O <=> N2-Succinyl-L-ornithine + CO2 + 2 Ammonia (R04189, EC 3.5.3.23). Catalysed by succinylarginine dihydrolase: astB (KSS90_07635).
Step 3: N2-Succinyl-L-ornithine => N-Succinyl-L-glutamate 5-semialdehyde. N2-Succinyl-L-ornithine + 2-Oxoglutarate <=> N-Succinyl-L-glutamate 5-semialdehyde + L-Glutamate (R04217, EC 2.6.1.81). Catalysed by succinylornithine aminotransferase: KSS90_07615.
Step 4: N-Succinyl-L-glutamate 5-semialdehyde => N-Succinyl-L-glutamate. N-Succinyl-L-glutamate 5-semialdehyde + NAD+ + H2O <=> N-Succinyl-L-glutamate + NADH + H+ (R05049, EC 1.2.1.71). Catalysed by succinylglutamic semialdehyde dehydrogenase: astD (KSS90_07630).
Step 5: N-Succinyl-L-glutamate => L-Glutamate. N-Succinyl-L-glutamate + H2O <=> L-Glutamate + Succinate (R00411, EC 3.5.1.96). Catalysed by succinylglutamate desuccinylase: astE (KSS90_07645).

Reaction sequence 2:
Step 1: L-Glutamate => L-Glutamyl 5-phosphate. ATP + L-Glutamate <=> ADP + L-Glutamyl 5-phosphate (R00239, EC 2.7.2.11). Catalysed by glutamate 5-kinase: proB (KSS90_04150).
Step 2: L-Glutamyl 5-phosphate => L-Glutamate 5-semialdehyde. L-Glutamate 5-semialdehyde + Orthophosphate + NADP+ <=> L-Glutamyl 5-phosphate + NADPH + H+ (R03313, EC 1.2.1.41). Catalysed by glutamate-5-semialdehyde dehydrogenase: KSS90_03055.
Step 3: L-Glutamate 5-semialdehyde <=> (S)-1-Pyrroline-5-carboxylate. L-Glutamate 5-semialdehyde <=> (S)-1-Pyrroline-5-carboxylate + H2O (R03314). Non-enzymatic.
Step 4: (S)-1-Pyrroline-5-carboxylate <=> L-Proline. L-Proline + NADP+ <=> (S)-1-Pyrroline-5-carboxylate + NADPH + H+ (R01251, EC 1.5.1.2). Catalysed by pyrroline-5-carboxylate reductase: KSS90_23855.

Reaction sequence 3:
Step 1: L-Arginine => L-Ornithine. L-Arginine + H2O <=> L-Ornithine + Urea (R00551, EC 3.5.3.1). Catalysed by arginase: KSS90_16635.
Step 2: L-Ornithine => Putrescine. L-Ornithine <=> Putrescine + CO2 (R00670, EC 4.1.1.17). Catalysed by ornithine decarboxylase: KSS90_05025.

Reaction sequence 4:
Step 1: L-Proline => (S)-1-Pyrroline-5-carboxylate. L-Proline + Quinone <=> (S)-1-Pyrroline-5-carboxylate + Hydroquinone (R01253, EC 1.5.5.2). Catalysed by RHH-type transcriptional regulator, proline utilization regulon repressor / proline dehydrogenase / delta 1-pyrroline-5-carboxylate dehydrogenase: putA (KSS90_23085).
Step 2: (S)-1-Pyrroline-5-carboxylate <=> L-Glutamate 5-semialdehyde. L-Glutamate 5-semialdehyde <=> (S)-1-Pyrroline-5-carboxylate + H2O (R03314). Non-enzymatic.
Step 3: L-Glutamate 5-semialdehyde => L-Glutamate. L-Glutamate 5-semialdehyde + NADP+ + H2O <=> L-Glutamate + NADPH + H+ (R13148, EC 1.2.1.88). Catalysed by RHH-type transcriptional regulator, proline utilization regulon repressor / proline dehydrogenase / delta 1-pyrroline-5-carboxylate dehydrogenase: putA.

Reaction sequence 5 (genes listed for only part of it):
Step 1: Putrescine => gamma-L-Glutamylputrescine. Reaction R07414. No gene is listed for this step.
Step 2: gamma-L-Glutamylputrescine => gamma-Glutamyl-gamma-aminobutyraldehyde. gamma-L-Glutamylputrescine + H2O + Oxygen <=> gamma-Glutamyl-gamma-aminobutyraldehyde + Ammonia + Hydrogen peroxide (R07415, EC 1.4.3.-). Catalysed by gamma-glutamylputrescine oxidase: KSS90_12120, KSS90_13830, KSS90_16530, KSS90_06515, KSS90_07250, KSS90_24825.
Step 3: gamma-Glutamyl-gamma-aminobutyraldehyde => 4-(L-gamma-Glutamylamino)butanoate. gamma-Glutamyl-gamma-aminobutyraldehyde + NAD+ + H2O <=> 4-(L-gamma-Glutamylamino)butanoate + NADH + H+ (R07417, EC 1.2.1.99). Catalysed by 4-(gamma-glutamylamino)butanal dehydrogenase: KSS90_06760, KSS90_11415. Alternatively: gamma-Glutamyl-gamma-aminobutyraldehyde + NADP+ + H2O <=> 4-(L-gamma-Glutamylamino)butanoate + NADPH + H+ (R07418, EC 1.2.1.99). Catalysed by 4-(gamma-glutamylamino)butanal dehydrogenase: KSS90_06760, KSS90_11415.
Step 4: 4-(L-gamma-Glutamylamino)butanoate => 4-Aminobutanoate. Reaction R07419. No gene is listed for this step.

Reaction sequence 6 (genes listed for only part of it):
Step 1: L-Arginine => Agmatine. L-Arginine <=> Agmatine + CO2 (R00566, EC 4.1.1.19). Catalysed by arginine decarboxylase: KSS90_17260; arginine decarboxylase: speA (KSS90_03555).
Step 2: Agmatine => Putrescine. Agmatine + H2O <=> Putrescine + Urea (R01157, EC 3.5.3.11). Catalysed by agmatinase: speB (KSS90_09500).
Step 3: New starting compound: S-Adenosyl-L-methionine => S-Adenosylmethioninamine. Reaction R00178. No gene is listed for this step.
Step 4: S-Adenosylmethioninamine + Putrescine => Spermidine. Reaction R01920. No gene is listed for this step.

Further reactions:
N-Acetylputrescine => N4-Acetylaminobutanal. N-Acetylputrescine + H2O + Oxygen <=> N4-Acetylaminobutanal + Ammonia + Hydrogen peroxide (R04025, EC 1.4.3.4). Catalysed by monoamine oxidase: KSS90_12755, KSS90_15590, KSS90_15635, KSS90_23265.
(S)-1-Pyrroline-5-carboxylate <=> L-Proline. L-Proline + NAD+ <=> (S)-1-Pyrroline-5-carboxylate + NADH + H+ (R01248, EC 1.5.1.2). Catalysed by pyrroline-5-carboxylate reductase: KSS90_23855.
4-Guanidinobutanamide => 4-Guanidinobutanoate. 4-Guanidinobutanamide + H2O <=> 4-Guanidinobutanoate + Ammonia (R03180, EC 3.5.1.4). Catalysed by amidase: KSS90_10830, KSS90_11095.
4-Guanidinobutanoate <=> 4-Aminobutanoate. 4-Guanidinobutanoate + H2O <=> 4-Aminobutanoate + Urea (R01990, EC 3.5.3.7). Catalysed by guanidinobutyrase: speB (KSS90_07375).
L-Arginine => 5-Guanidino-2-oxopentanoate. L-Arginine + Pyruvate <=> 5-Guanidino-2-oxopentanoate + L-Alanine (R08197, EC 2.6.1.84). Catalysed by arginine:pyruvate transaminase: KSS90_13625.
4-Guanidinobutanal => 4-Guanidinobutanoate. 4-Guanidinobutanal + NAD+ + H2O <=> 4-Guanidinobutanoate + NADH + H+ (R03177, EC 1.2.1.54). Catalysed by 4-guanidinobutyraldehyde dehydrogenase / NAD-dependent aldehyde dehydrogenase: KSS90_24850.
Agmatine => N-Carbamoylputrescine. Agmatine + H2O <=> N-Carbamoylputrescine + Ammonia (R01416, EC 3.5.3.12). Catalysed by agmatine deiminase: KSS90_21780, KSS90_21795, aguA (KSS90_24235).
N-Carbamoylputrescine => Putrescine. N-Carbamoylputrescine + H2O <=> Putrescine + CO2 + Ammonia (R01152, EC 3.5.1.53). Catalysed by N-carbamoylputrescine amidase: aguB (KSS90_21785).
4-Aminobutyraldehyde => 4-Aminobutanoate. 4-Aminobutyraldehyde + NAD+ + H2O <=> 4-Aminobutanoate + NADH + H+ (R02549, EC 1.2.1.19, 1.2.1.-). Catalysed by aminobutyraldehyde dehydrogenase: KSS90_14225, KSS90_20360; 4-guanidinobutyraldehyde dehydrogenase / NAD-dependent aldehyde dehydrogenase: KSS90_24850.
Putrescine => 4-Aminobutyraldehyde. Putrescine + Pyruvate <=> 4-Aminobutyraldehyde + L-Alanine (R08714, EC 2.6.1.113). Catalysed by putrescine---pyruvate transaminase: KSS90_01140, KSS90_11420.
Carboxyspermidine => Spermidine. Carboxyspermidine <=> Spermidine + CO2 (R09081, EC 4.1.1.96). Catalysed by carboxynorspermidine decarboxylase: nspC (KSS90_10525).
Creatinine => N-Methylhydantoin. Creatinine + H2O <=> N-Methylhydantoin + Ammonia (R02922, EC 3.5.4.21). Catalysed by cytosine/creatinine deaminase: KSS90_11820.
L-Glutamate 5-semialdehyde => L-Glutamate. L-Glutamate 5-semialdehyde + NAD+ + H2O <=> L-Glutamate + NADH + H+ (R00245, EC 1.2.1.88). Catalysed by RHH-type transcriptional regulator, proline utilization regulon repressor / proline dehydrogenase / delta 1-pyrroline-5-carboxylate dehydrogenase: putA.
(S)-1-Pyrroline-5-carboxylate => L-Glutamate. (S)-1-Pyrroline-5-carboxylate + NAD+ + 2 H2O <=> L-Glutamate + NADH + H+ (R00707, EC 1.2.1.88). Catalysed by RHH-type transcriptional regulator, proline utilization regulon repressor / proline dehydrogenase / delta 1-pyrroline-5-carboxylate dehydrogenase: putA.
L-1-Pyrroline-3-hydroxy-5-carboxylate => Hydroxyproline. Hydroxyproline + NAD+ <=> L-1-Pyrroline-3-hydroxy-5-carboxylate + NADH + H+ (R03291, EC 1.5.1.2). Catalysed by pyrroline-5-carboxylate reductase: KSS90_23855.
L-1-Pyrroline-3-hydroxy-5-carboxylate => Hydroxyproline. Hydroxyproline + NADP+ <=> L-1-Pyrroline-3-hydroxy-5-carboxylate + NADPH + H+ (R03293, EC 1.5.1.2). Catalysed by pyrroline-5-carboxylate reductase: KSS90_23855.
L-4-Hydroxyglutamate semialdehyde => L-erythro-4-Hydroxyglutamate. L-erythro-4-Hydroxyglutamate + NADH + H+ <=> L-4-Hydroxyglutamate semialdehyde + NAD+ + H2O (R05051, EC 1.2.1.88). Catalysed by RHH-type transcriptional regulator, proline utilization regulon repressor / proline dehydrogenase / delta 1-pyrroline-5-carboxylate dehydrogenase: putA.
L-erythro-4-Hydroxyglutamate => (4R)-4-Hydroxy-2-oxoglutarate. L-erythro-4-Hydroxyglutamate + 2-Oxoglutarate <=> (4R)-4-Hydroxy-2-oxoglutarate + L-Glutamate (R05052, EC 2.6.1.1). Catalysed by aspartate aminotransferase: KSS90_10075; aspartate aminotransferase: KSS90_07560.
L-1-Pyrroline-3-hydroxy-5-carboxylate => L-erythro-4-Hydroxyglutamate. L-1-Pyrroline-3-hydroxy-5-carboxylate + NAD+ + 2 H2O <=> L-erythro-4-Hydroxyglutamate + NADH + H+ (R04444, EC 1.2.1.88). Catalysed by RHH-type transcriptional regulator, proline utilization regulon repressor / proline dehydrogenase / delta 1-pyrroline-5-carboxylate dehydrogenase: putA.
L-1-Pyrroline-3-hydroxy-5-carboxylate => L-erythro-4-Hydroxyglutamate. L-1-Pyrroline-3-hydroxy-5-carboxylate + NADP+ + 2 H2O <=> L-erythro-4-Hydroxyglutamate + NADPH + H+ (R04445, EC 1.2.1.88). Catalysed by RHH-type transcriptional regulator, proline utilization regulon repressor / proline dehydrogenase / delta 1-pyrroline-5-carboxylate dehydrogenase: putA.
L-Ornithine <=> L-Proline. L-Ornithine <=> L-Proline + Ammonia (R00671, EC 4.3.1.12). Catalysed by ornithine cyclodeaminase: KSS90_09155.
Peptide => L-Proline. Peptide + H2O <=> L-Proline + Peptide (R00135, EC 3.4.11.5). Catalysed by proline iminopeptidase: KSS90_13230, pip (KSS90_23505).
Carboxynorspermidine => Norspermidine. Carboxynorspermidine <=> Norspermidine + CO2 (R09082, EC 4.1.1.96). Catalysed by carboxynorspermidine decarboxylase: nspC.

Name of this pathway: Arginine and proline metabolism - Pseudomonas maumuensis
KEGG pathway pmam00330
Class: Metabolism > Amino acid metabolism

Modules complete in this genome:
Polyamine biosynthesis, arginine => ornithine => putrescine (M00134)
Proline biosynthesis, glutamate => proline (M00015)
Arginine succinyltransferase pathway, arginine => glutamate (M00879)
Proline degradation, proline => glutamate (M00970)
